Taurine and hypotaurine metabolism in Bacteroides zhangwenhongii
Subsystem of 2650157.13 (emmamglass/ProbioticsAndWomensHealth), a genome-scale metabolic model of Bacteroides zhangwenhongii. It holds 5 reactions and 5 genes.
The model file names no subsystems; reactions are grouped by the subsystem or pathway that their identifiers have in BiGG, VMH, KEGG or MetaCyc, so a group may be only a fragment of its pathway.
Identifiers like bcac:CGC64_05380 are KEGG genes, often of other species, which seem to stand in for this genome's matching genes.

reaction | equation | compartment | EC | gene rule | PMID
rxn34298_c: Acetyl-Coa:Phosphate Acetyltransferase | Phosphate + Acetyl-CoA ⇌ Acetylphosphate + CoA | cytosol | 2.3.1.8 | bcac:CGC64_05380 | -
rxn34299_c: Acetate Kinase (Ec:2.7.2.1) | ATP + Acetate ⇌ ADP + Acetylphosphate | cytosol | 2.7.2.1, 2.7.2.15 | achr:C2U31_11105 or bcae:A4V03_00530 | -
rxn01784_c: 3-Sulfino-L-alanine carboxy-lyase | H+ + 3-Sulfinoalanine → Hypotaurine + CO2 | cytosol | 4.1.1.15, 4.1.1.29 | bxy:BXY_16740 | -
rxn01231_c: 3-Sulfo-L-Alanine Carboxy-Lyase (Taurine-Forming) | L-Cysteate + H+ → CO2 + Taurine | cytosol | 4.1.1.-, 4.1.1.15, 4.1.1.29 | bxy:BXY_16740 | -
rxn06025_c: (5-L-Glutamyl)-Peptide:Taurine 5-Glutamyltransferase | Taurine + (5-L-Glutamyl)-peptide ⇌ 5-Glutamyl-taurine + Peptide | cytosol | 2.3.2.2 | hpaz:K756_11830 | -

Genes: hpaz:K756_11830, bcac:CGC64_05380, achr:C2U31_11105, bcae:A4V03_00530, bxy:BXY_16740